AGORA2 Haemophilus parainfluenzae HK2019: Vitamin B12 metabolism
Organism: Haemophilus parainfluenzae HK2019
11 reactions and 6 genes.
Reactions are grouped by the subsystem they have in other AGORA2 strains.

reaction | equation | compartment | EC | gene rule | PMID
Cobinamide adenyltransferase | ATP + Cobinamide + proton <-> Adenosyl cobinamide + triphosphate(5-) | cytoplasm | 2.5.1.17 | - | -
Adenosyl cobinamide kinase | Adenosyl cobinamide + ATP -> Adenosyl cobinamide phosphate + ADP + proton | cytoplasm | 2.7.1.156 | - | -
Adenosyl cobinamide phosphate guanyltransferase | Adenosyl cobinamide phosphate + GTP + proton -> Adenosine-GDP-cobinamide + Diphosphate | cytoplasm | 2.7.1.156 | - | -
Adenosylcobalamin 5-phosphate synthase | Adenosine-GDP-cobinamide + N1-(alpha-D-ribosyl)-5,6-dimethylbenzimidazole -> Adenosylcobalamin + GMP + proton | cytoplasm | 3.1.3.73 | - | -
Oxygen Independent coproporphyrinogen-III oxidase | 2 S-Adenosyl-L-methionine + Coproporphyrinogen III -> 2 Carbon dioxide + 2 5-Deoxyadenosine + 2 L-methionine + Protoporphyrinogen IX | cytoplasm | 1.3.99.22 | HMPREF1119_RS04800 | -
protoporphyrinogen oxidase (anaerobic) | 3 Fumarate + Protoporphyrinogen IX -> Protoporphyrin + 3 Succinate | cytoplasm | 1.3.3.4 | HMPREF1119_RS05535 | -
alpha-ribazole 5-phosphate phosphatase | N1-(5-Phospho-alpha-D-ribosyl)-5,6-dimethylbenzimidazole + Water -> hydrogenphosphate + N1-(alpha-D-ribosyl)-5,6-dimethylbenzimidazole | cytoplasm | 3.1.3.- | - | -
S adenosyl L methionine uroporphyrinogen III C methyltransferase | S-Adenosyl-L-methionine + Uroporphyrinogen III <-> S-Adenosyl-L-homocysteine + proton + Precorrin 1 | cytoplasm | - | HMPREF1119_RS06250 or HMPREF1119_RS08410 | -
S adenosyl L methionine precorrin 1 C methyltransferase | S-Adenosyl-L-methionine + Precorrin 1 <-> S-Adenosyl-L-homocysteine + dihydrosirohydrochlorin | cytoplasm | - | HMPREF1119_RS06250 or HMPREF1119_RS08410 | -
sirohydrochlorin dehydrogenase (NAD) | dihydrosirohydrochlorin + Nicotinamide adenine dinucleotide -> proton + Nicotinamide adenine dinucleotide - reduced + sirohydrochlorin | cytoplasm | 1.3.1.76, 2.1.1.107 | 1095746.3.293_2.peg or 1095746.3.734_1_2.peg or 1095746.3.734_1_2.peg | -
sirohydrochlorin ferrochelatase | Fe2+ + sirohydrochlorin -> 3 proton + Siroheme | cytoplasm | 2.1.1.107, 1.3.1.76, 4.99.1.4 | HMPREF1119_RS06250 | -